Pathway: Arginine biosynthesis - Achromobacter ruhlandii SCCH3:ACH 33-1365
KEGG pathway aruh00220
Organism: Achromobacter ruhlandii SCCH3:ACH 33-1365
The steps and any description are KEGG's general ones. This genome's genes are matched to them by orthology.
Only part of this genome's gene assignments is listed here.
Class: Metabolism > Amino acid metabolism

## Arginine biosynthesis, ornithine => arginine (module M00844, complete in this genome)
1. Carbamoyl phosphate + L-Ornithine => L-Citrulline. Carbamoyl phosphate + L-Ornithine <=> Orthophosphate + L-Citrulline (R01398, EC 2.1.3.3). Catalysed by ornithine carbamoyltransferase: argF (AruCF_1216).
2. L-Citrulline + L-Aspartate => N-(L-Arginino)succinate. ATP + L-Citrulline + L-Aspartate <=> AMP + Diphosphate + N-(L-Arginino)succinate (R01954, EC 6.3.4.5). Catalysed by argininosuccinate synthase: argG (AruCF_1203).
3. N-(L-Arginino)succinate => L-Arginine + Fumarate. N-(L-Arginino)succinate <=> Fumarate + L-Arginine (R01086, EC 4.3.2.1). Catalysed by argininosuccinate lyase: argH1 (AruCF_3323).

## Arginine biosynthesis, glutamate => acetylcitrulline => arginine (module M00845, partly present)
1. L-Glutamate => N-Acetyl-L-glutamate. Acetyl-CoA + L-Glutamate <=> CoA + N-Acetyl-L-glutamate (R00259, EC 2.3.1.1). Catalysed by amino-acid N-acetyltransferase: argA (AruCF_1248).
2. N-Acetyl-L-glutamate => N-Acetyl-L-glutamate 5-phosphate. ATP + N-Acetyl-L-glutamate <=> ADP + N-Acetyl-L-glutamate 5-phosphate (R02649, EC 2.7.2.8). Catalysed by acetylglutamate kinase: AruCF_4853.
3. N-Acetyl-L-glutamate 5-phosphate => N-Acetyl-L-glutamate 5-semialdehyde. N-Acetyl-L-glutamate 5-semialdehyde + Orthophosphate + NADP+ <=> N-Acetyl-L-glutamate 5-phosphate + NADPH + H+ (R03443, EC 1.2.1.38). Catalysed by N-acetyl-gamma-glutamyl-phosphate reductase: argC (AruCF_0473).
4. N-Acetyl-L-glutamate 5-semialdehyde => N-Acetylornithine. N-Acetylornithine + 2-Oxoglutarate <=> N-Acetyl-L-glutamate 5-semialdehyde + L-Glutamate (R02283, EC 2.6.1.11). Catalysed by acetylornithine/N-succinyldiaminopimelate aminotransferase: argD1 (AruCF_0087), argD2 (AruCF_1217).
5. N-Acetylornithine + Carbamoyl phosphate => N-Acetyl-L-citrulline. Reaction R07245.
6. N-Acetyl-L-citrulline => L-Citrulline. Reaction R09107.
7. L-Citrulline + L-Aspartate => N-(L-Arginino)succinate. Reaction R01954 (argG), as in step 2 of module M00844.
8. N-(L-Arginino)succinate => L-Arginine + Fumarate. Reaction R01086 (argH1), as in step 3 of module M00844.

## Further reactions
  L-Glutamine => Carbamoyl phosphate. 2 ATP + L-Glutamine + HCO3- + H2O <=> 2 ADP + Orthophosphate + L-Glutamate + Carbamoyl phosphate (R00575, EC 6.3.5.5). Catalysed by carbamoyl-phosphate synthase large subunit: carB (AruCF_3845); carbamoyl-phosphate synthase small subunit: carA (AruCF_3846).
  L-Glutamate <=> Ammonia. L-Glutamate + NAD+ + H2O <=> 2-Oxoglutarate + Ammonia + NADH + H+ (R00243, EC 1.4.1.3). Catalysed by glutamate dehydrogenase (NAD(P)+): gdhA (AruCF_3147).
  L-Glutamate <=> Ammonia. L-Glutamate + NADP+ + H2O <=> 2-Oxoglutarate + Ammonia + NADPH + H+ (R00248, EC 1.4.1.3, 1.4.1.4). Catalysed by glutamate dehydrogenase (NAD(P)+): gdhA; glutamate dehydrogenase (NADP+): AruCF_4870.
  L-Glutamine => Ammonia. L-Glutamine + H2O <=> L-Glutamate + Ammonia (R00256, EC 6.3.5.5). Catalysed by carbamoyl-phosphate synthase large subunit: carB; carbamoyl-phosphate synthase small subunit: carA.

## Modules complete in this genome
  Arginine biosynthesis, ornithine => arginine (M00844)
